Organism: Runella slithyformis DSM 19594, genome GCF_000218895.1 (Bacteroidota); 1 of 6 orthologous groups of one pathway present.

- ChiX, Type X secretion system peptidoglycan hydrolase component ChiX (COG6078): RUNSL_RS07270 (WP_013927221.1, 279 aa), RUNSL_RS22750 (WP_013930254.1, 365 aa)
Not found in this genome: ChiW (COG6077), ChiY (COG6079), ChiZ (COG6080), LydA (COG6081), ZliS (COG3926)

Pathway or system: Type X secretion system.
